Sterol Biosynthesis in Lutibacter maritimus DSM 24450
Subsystem of EMBL GEMs Lutibacter maritimus DSM 24450, a genome-scale metabolic model of Lutibacter maritimus DSM 24450. It holds 3 reactions and 1 gene.
The model file names no subsystems; reactions are grouped by the subsystem or pathway that their identifiers have in BiGG, VMH, KEGG or MetaCyc, so a group may be only a fragment of its pathway.

1. Mevalonate kinase  ctp, EC 2.7.1.36
   CTP + R Mevalonate → CDP + H+ + R 5 Phosphomevalonate  (cytosol)

2. Phosphomevalonate kinase, EC 2.7.4.2
   ATP + R 5 Phosphomevalonate → ADP + R 5 Diphosphomevalonate  (cytosol)

3. Diphosphomevalonate decarboxylase, EC 4.1.1.33
   ATP + R 5 Diphosphomevalonate → ADP + CO2 + Isopentenyl diphosphate + Phosphate  (cytosol)
   Genes: WP_090225875.1